EMBL GEMs Cyclobacterium marinum DSM 745: Murein Biosynthesis
Organism: Cyclobacterium marinum DSM 745
12 reactions and 5 genes.
The model file names no subsystems; reactions are grouped by the subsystem or pathway that their identifiers have in BiGG, VMH, KEGG or MetaCyc, so a group may be only a fragment of its pathway.

- N-Acetyl-D-mannosamine + H2O + Phosphoenolpyruvate -> N-Acetylneuraminate + Phosphate in the cytosol. N-Acetylneuraminate pyruvate-lyase (EC 2.5.1.56), no gene assigned.
- H2O + Two linked disacharide pentapeptide and tripeptide murein units (uncrosslinked, middle of chain) -> D-Alanine + Two linked disacharide tetrapeptide and tripeptide murein units (uncrosslinked, middle of chain) in the periplasm. Murein D,D-carboxypeptidase (murein5p3p) (periplasm) (EC 3.4.16.4), encoded by WP_014019013.1.
- 2 Undecaprenyl-diphospho-N-acetylmuramoyl-(N-acetylglucosamine)-L-ala-D-glu-meso-2,6-diaminopimeloyl-D-ala-D-ala [cytosol] -> 2 H+ [cytosol] + 2 Undecaprenyl diphosphate [cytosol] + Two linked disacharide pentapeptide murein units (uncrosslinked, middle of chain) [periplasm]. Murein polymerizing transglycosylase, encoded by WP_014019213.1 or WP_041934675.1.
- Two linked disacharide pentapeptide murein units (uncrosslinked, middle of chain) -> D-Alanine + Two disacharide linked murein units, pentapeptide crosslinked tetrapeptide (A2pm->D-ala) (middle of chain) in the periplasm. Murein crosslinking transpeptidase 1A:(A2pm->D-ala) (periplasm), encoded by WP_014020443.1.
- H2O + Two disacharide linked murein units, pentapeptide crosslinked tetrapeptide (A2pm->D-ala) (middle of chain) -> D-Alanine + Two disacharide linked murein units, tetrapeptide corsslinked tetrapeptide (A2pm->D-ala) (middle of chain) in the periplasm. Murein D,D-carboxypeptidase (murein5px4p) (periplasm) (EC 3.4.16.4), encoded by WP_014019013.1.
- Two linked disacharide pentapeptide murein units (uncrosslinked, middle of chain) -> D-Alanyl-D-alanine + Two disacharide linked murein units, pentapeptide corsslinked tripeptide (A2pm->A2pm) (middle of chain) in the periplasm. Murein crosslinking transpeptidase 1B:(A2pm->A2pm) (periplasm), encoded by WP_014020443.1.
- H2O + Two disacharide linked murein units, pentapeptide corsslinked tripeptide (A2pm->A2pm) (middle of chain) -> D-Alanyl-D-alanine + Two disacharide linked murein units, tripeptide crosslinked tripeptide (A2pm->A2pm) (middle of chain) in the periplasm. Murein L,D-carboxypeptidase (murein5px3p) (periplasm) (EC 3.4.17.13), no gene assigned.
- H2O + Two linked disacharide pentapeptide murein units (uncrosslinked, middle of chain) -> D-Alanine + Two linked disacharide pentapeptide and tetrapeptide murein units (uncrosslinked, middle of chain) in the periplasm. Murein D,D-carboxypeptidase (murein5p5p) (periplasm) (EC 3.4.16.4), encoded by WP_014019013.1.
- H2O + Two linked disacharide pentapeptide and tetrapeptide murein units (uncrosslinked, middle of chain) -> D-Alanine + Two linked disacharide tetrapeptide murein units (uncrosslinked, middle of chain) in the periplasm. Murein D,D-carboxypeptidase (murein5p4p) (periplasm) (EC 3.4.16.4), encoded by WP_014019013.1.
- Undecaprenyl-diphospho-N-acetylmuramoyl-(N-acetylglucosamine)-L-ala-D-glu-meso-2,6-diaminopimeloyl-D-ala-D-ala [cytosol] + Two linked disacharide pentapeptide murein units (uncrosslinked, middle of chain) [periplasm] -> H+ [cytosol] + Undecaprenyl diphosphate [cytosol] + Three linked disacharide pentapeptide murein units (uncrosslinked, middle of chain) [periplasm]. Murein polymerizing transglycosylase 2 (three linked units), encoded by WP_085958589.1.
- Three linked disacharide pentapeptide murein units (uncrosslinked, middle of chain) -> 2 D-Alanine + Three disacharide linked murein units (pentapeptide crosslinked tetrapeptide (A2pm->D-ala) tetrapeptide corsslinked tetrapeptide (A2pm->D-ala)) (middle of chain) in the periplasm. Murein crosslinking transpeptidase 1A:(A2pm->D-ala) (periplasm), encoded by WP_014020443.1.
- H2O + Three disacharide linked murein units (pentapeptide crosslinked tetrapeptide (A2pm->D-ala) tetrapeptide corsslinked tetrapeptide (A2pm->D-ala)) (middle of chain) -> D-Alanine + Three disacharide linked murein units (tetrapeptide crosslinked tetrapeptide (A2pm->D-ala) & tetrapeptide corsslinked tetrapeptide (A2pm->D-ala)) (middle of chain) in the periplasm. Murein D,D-carboxypeptidase (murein5px4px4p) (periplasm) (EC 3.4.16.4), encoded by WP_014019013.1.

Genes: WP_014020443.1, WP_014019013.1, WP_014019213.1, WP_041934675.1, WP_085958589.1